EIF2S2
Organism: Homo sapiens

Predicted complexes listed under this subunit:
1. EIF2S2, PRMT7 [hu.MAP]
2. EIF2S2, ATAD3B, PRMT7 [hu.MAP]
3. CDC123, EIF2S2, PRMT7 [hu.MAP, hu.MAP2]